Aminoacyl-tRNA synthetases in Allochromatium vinosum DSM 180

Genome GCF_000025485.1 (Gammaproteobacteria); 22 of 26 orthologous groups present.

- AlaS, Alanyl-tRNA synthetase (COG0013; EC 6.1.1.7): ALVIN_RS05450 (WP_012970315.1, 867 aa)
  tRNA(Ala) + L-alanine + ATP = L-alanyl-tRNA(Ala) + AMP + diphosphate
- ArgS, Arginyl-tRNA synthetase (COG0018; EC 6.1.1.19): ALVIN_RS15520 (WP_012972277.1, 593 aa)
  tRNA(Arg) + L-arginine + ATP = L-arginyl-tRNA(Arg) + AMP + diphosphate
- AspS, Aspartyl-tRNA synthetase (COG0173; EC 6.1.1.12): ALVIN_RS03570 (WP_012969945.1, 592 aa)
  tRNA(Asp) + L-aspartate + ATP = L-aspartyl-tRNA(Asp) + AMP + diphosphate
- CysS, Cysteinyl-tRNA synthetase (COG0215; EC 6.1.1.16): ALVIN_RS02180 (WP_012969673.1, 461 aa)
  tRNA(Cys) + L-cysteine + ATP = L-cysteinyl-tRNA(Cys) + AMP + diphosphate
- GatA, Asp-tRNAAsn/Glu-tRNAGln amidotransferase A subunit or related amidase (COG0154; EC 6.3.5.7): ALVIN_RS14240 (WP_012972027.1, 484 aa)
  L-glutamyl-tRNA(Gln) + L-glutamine + ATP + H2O = L-glutaminyl-tRNA(Gln) + L-glutamate + ADP + phosphate + H(+)
- GatB, Asp-tRNAAsn/Glu-tRNAGln amidotransferase B subunit (COG0064): ALVIN_RS13915 (WP_012971964.1, 477 aa)
- GatC, Asp-tRNAAsn/Glu-tRNAGln amidotransferase C subunit (COG0721): ALVIN_RS14245 (WP_012972028.1, 95 aa)
- GlyS, Glycyl-tRNA synthetase beta subunit (COG0751; EC 6.1.1.14): ALVIN_RS14980 (WP_012972169.1, 691 aa)
  tRNA(Gly) + glycine + ATP = glycyl-tRNA(Gly) + AMP + diphosphate
- GlyQ, Glycyl-tRNA synthetase alpha subunit (COG0752; EC 6.1.1.14): ALVIN_RS14975 (WP_012972168.1, 301 aa)
  tRNA(Gly) + glycine + ATP = glycyl-tRNA(Gly) + AMP + diphosphate
- HisS, Histidyl-tRNA synthetase (COG0124; EC 6.1.1.21): ALVIN_RS06305 (WP_012970489.1, 420 aa)
  tRNA(His) + L-histidine + ATP = L-histidyl-tRNA(His) + AMP + diphosphate + H(+)
- IleS, Isoleucyl-tRNA synthetase (COG0060; EC 6.1.1.5): ALVIN_RS09825 (WP_012971174.1, 942 aa)
  tRNA(Ile) + L-isoleucine + ATP = L-isoleucyl-tRNA(Ile) + AMP + diphosphate
- LeuS, Leucyl-tRNA synthetase (COG0495; EC 6.1.1.4): ALVIN_RS04550 (WP_012970138.1, 851 aa)
  tRNA(Leu) + L-leucine + ATP = L-leucyl-tRNA(Leu) + AMP + diphosphate
- LysU, Lysyl-tRNA synthetase (class II) (COG1190; EC 6.1.1.6): ALVIN_RS06340 (WP_012970496.1, 505 aa)
  tRNA(Lys) + L-lysine + ATP = L-lysyl-tRNA(Lys) + AMP + diphosphate
- MetG, Methionyl-tRNA synthetase (COG0143; EC 6.1.1.10): ALVIN_RS05930 (WP_012970414.1, 683 aa)
  tRNA(Met) + L-methionine + ATP = L-methionyl-tRNA(Met) + AMP + diphosphate
- PheS, Phenylalanyl-tRNA synthetase alpha subunit (COG0016; EC 6.1.1.20): ALVIN_RS04885 (WP_012970203.1, 343 aa)
  tRNA(Phe) + L-phenylalanine + ATP = L-phenylalanyl-tRNA(Phe) + AMP + diphosphate + H(+)
- PheT, Phenylalanyl-tRNA synthetase beta subunit (COG0072; EC 6.1.1.20): ALVIN_RS04890 (WP_012970204.1, 792 aa)
  tRNA(Phe) + L-phenylalanine + ATP = L-phenylalanyl-tRNA(Phe) + AMP + diphosphate + H(+)
- ProS, Prolyl-tRNA synthetase (COG0442; EC 6.1.1.15): ALVIN_RS06010 (WP_012970430.1, 572 aa)
  tRNA(Pro) + L-proline + ATP = L-prolyl-tRNA(Pro) + AMP + diphosphate
- SerS, Seryl-tRNA synthetase (COG0172; EC 6.1.1.11): ALVIN_RS08005 (WP_012970822.1, 424 aa)
  (1) tRNA(Ser) + L-serine + ATP = L-seryl-tRNA(Ser) + AMP + diphosphate + H(+). (2) tRNA(Sec) + L-serine + ATP = L-seryl-tRNA(Sec) + AMP + diphosphate + H(+)
- TrpS, Tryptophanyl-tRNA synthetase (COG0180; EC 6.1.1.2): ALVIN_RS10930 (WP_012971386.1, 405 aa)
  tRNA(Trp) + L-tryptophan + ATP = L-tryptophyl-tRNA(Trp) + AMP + diphosphate + H(+)
- TyrS, Tyrosyl-tRNA synthetase (COG0162; EC 6.1.1.1): ALVIN_RS00540 (WP_012969357.1, 400 aa)
  tRNA(Tyr) + L-tyrosine + ATP = L-tyrosyl-tRNA(Tyr) + AMP + diphosphate + H(+)
- ThrS, Threonyl-tRNA synthetase (COG0441; EC 6.1.1.3): ALVIN_RS04865 (WP_012970199.1, 639 aa)
  tRNA(Thr) + L-threonine + ATP = L-threonyl-tRNA(Thr) + AMP + diphosphate + H(+)
- ValS, Valyl-tRNA synthetase (COG0525; EC 6.1.1.9): ALVIN_RS10500 (WP_012971300.1, 947 aa)
  tRNA(Val) + L-valine + ATP = L-valyl-tRNA(Val) + AMP + diphosphate
Not found in this genome: AsnS (COG0017), GRS1 (COG0423), LysS (COG1384), SepRS (COG2024)
